Organism: Auraticoccus monumenti. Proteins placed by automatic annotation (unreviewed entries).

Other members. Genes: SAMN04489747_0774 (A0A1G6U258), SAMN04489747_3318 (A0A1G7CMV1)

Pathway: phospholipid metabolism (lipid metabolism) in Auraticoccus monumenti.
